# Secondary metabolism > phenolics > flavonoid biosynthesis > flavonol glycosides > flavonol-3-O-rhamnosyltransferase

Organism: Arabidopsis thaliana
Source: MapMan bin assignment (PLAZA 5.0)

Genes assigned to this bin (4):
- AT5G17040 (UDP-Glycosyltransferase superfamily protein)
- UGT78D1 (UDP-glucosyl transferase 78D1)
- UGT78D2 (UDP-glucosyl transferase 78D2)
- UGT78D3 (UDP-glucosyl transferase 78D3)

Identifier: 9.2.2.7.2
Parent bin: Secondary metabolism > phenolics > flavonoid biosynthesis > flavonol glycosides
